# Acarbose and validamycin biosynthesis - Chitinophaga horti
KEGG pathway chor00525
Organism: Chitinophaga horti (Prokaryotes > Bacteria > Bacteroidota > Chitinophaga)
Genes are placed on KEGG's reference pathway by orthology. The organism may not use every step.
Only part of this genome's gene assignments is listed here.
Class: Metabolism > Biosynthesis of other secondary metabolites

Reactions:
* D-Glucose 1-phosphate => dTDP-glucose. dTTP + D-Glucose 1-phosphate <=> Diphosphate + dTDP-glucose (R02328, EC 2.7.7.24). Catalysed by glucose-1-phosphate thymidylyltransferase: MKQ68_18640, rfbA (MKQ68_24480).
* dTDP-glucose => dTDP-4-oxo-6-deoxy-D-glucose. dTDP-glucose <=> dTDP-4-oxo-6-deoxy-D-glucose + H2O (R06513, EC 4.2.1.46). Catalysed by dTDP-glucose 4,6-dehydratase: rfbB (MKQ68_00560), MKQ68_00565.
